Organism: Halarsenatibacter silvermanii. Proteins placed by automatic annotation (unreviewed entries).

Sub-pathway: prephenate from chorismate
Step 1 of 1: chorismate mutase (EC 5.4.99.5). Genes: SAMN04488692_11129 (A0A1G9NVE9)
  chorismate = prephenate [RHEA:13897]

Pathway: prephenate biosynthesis (metabolic intermediate biosynthesis) in Halarsenatibacter silvermanii.
